A KEGG organism pathway
Organism: Campylobacter upsaliensis (Prokaryotes > Bacteria > Campylobacterota > Campylobacter)
The steps and any description are KEGG's general ones. This genome's genes are matched to them by orthology.

Reaction sequence 1
(1) D-Fructose 6-phosphate => D-Glucosamine 6-phosphate. L-Glutamine + D-Fructose 6-phosphate <=> L-Glutamate + D-Glucosamine 6-phosphate (R00768, EC 2.6.1.16). Catalysed by glutamine---fructose-6-phosphate transaminase (isomerizing): glmS (CUP3940_1283).
(2) D-Glucosamine 6-phosphate <=> alpha-D-Glucosamine 1-phosphate. alpha-D-Glucosamine 1-phosphate <=> D-Glucosamine 6-phosphate (R02060, EC 5.4.2.10). Catalysed by phosphoglucosamine mutase: glmM (CUP3940_0926).
(3) alpha-D-Glucosamine 1-phosphate => N-Acetyl-alpha-D-glucosamine 1-phosphate. Acetyl-CoA + alpha-D-Glucosamine 1-phosphate <=> CoA + N-Acetyl-alpha-D-glucosamine 1-phosphate (R05332, EC 2.3.1.157). Catalysed by bifunctional UDP-N-acetylglucosamine pyrophosphorylase / glucosamine-1-phosphate N-acetyltransferase: glmU (CUP3940_0764).
(4) N-Acetyl-alpha-D-glucosamine 1-phosphate => UDP-N-acetyl-alpha-D-glucosamine. UTP + N-Acetyl-alpha-D-glucosamine 1-phosphate <=> Diphosphate + UDP-N-acetyl-alpha-D-glucosamine (R00416, EC 2.7.7.23). Catalysed by bifunctional UDP-N-acetylglucosamine pyrophosphorylase / glucosamine-1-phosphate N-acetyltransferase: glmU.
(5) UDP-N-acetyl-alpha-D-glucosamine => UDP-N-acetyl-3-(1-carboxyvinyl)-D-glucosamine. Phosphoenolpyruvate + UDP-N-acetyl-alpha-D-glucosamine <=> UDP-N-acetyl-3-(1-carboxyvinyl)-D-glucosamine + Orthophosphate (R00660, EC 2.5.1.7). Catalysed by UDP-N-acetylglucosamine 1-carboxyvinyltransferase: murA (CUP3940_0657).
(6) UDP-N-acetyl-3-(1-carboxyvinyl)-D-glucosamine => UDP-N-acetylmuramate. UDP-N-acetylmuramate + NAD+ <=> UDP-N-acetyl-3-(1-carboxyvinyl)-D-glucosamine + NADH + H+ (R03191, EC 1.3.1.98). Catalysed by UDP-N-acetylmuramate dehydrogenase: murB (CUP3940_1559). Alternatively: UDP-N-acetylmuramate + NADP+ <=> UDP-N-acetyl-3-(1-carboxyvinyl)-D-glucosamine + NADPH + H+ (R03192, EC 1.3.1.98). Catalysed by UDP-N-acetylmuramate dehydrogenase: murB.

Reaction sequence 2
(1) UDP-glucose <=> UDP-alpha-D-galactose (R00291, EC 5.1.3.2). Catalysed by UDP-glucose 4-epimerase: gne (CUP3940_1142).
(2) UDP-alpha-D-galactose <=> UDP-alpha-D-galactofuranose (R00505, EC 5.4.99.9). Catalysed by UDP-galactopyranose mutase: CUP3940_1455.

Reaction sequence 3 (genes listed for only part of it)
(1) alpha-D-Glucose => alpha-D-Glucose 6-phosphate. Reaction R01786 or R02189. No gene is listed for this step.
(2) alpha-D-Glucose 6-phosphate <=> D-Glucose 1-phosphate. D-Glucose 1-phosphate <=> alpha-D-Glucose 6-phosphate (R00959, EC 5.4.2.2). Catalysed by phosphomannomutase / phosphoglucomutase: CUP3940_1514.
(3) D-Glucose 1-phosphate <=> UDP-glucose. UTP + D-Glucose 1-phosphate <=> Diphosphate + UDP-glucose (R00289, EC 2.7.7.9). Catalysed by UTP--glucose-1-phosphate uridylyltransferase: galU (CUP3940_0022).

Further reactions
- D-Mannose 6-phosphate <=> D-Mannose 1-phosphate (R01818, EC 5.4.2.8). Catalysed by phosphomannomutase / phosphoglucomutase: CUP3940_1514.
- alpha-D-Glucose 6-phosphate <=> beta-D-Fructose 6-phosphate (R02740, EC 5.3.1.9). Catalysed by glucose-6-phosphate isomerase: pgi (CUP3940_0023).
- alpha-D-Glucose 6-phosphate <=> D-Fructose 6-phosphate (R13199, EC 5.3.1.9). Catalysed by glucose-6-phosphate isomerase: pgi.
- UDP-L-arabinose <=> UDP-L-arabinofuranose (R09009, EC 5.4.99.9). Catalysed by UDP-galactopyranose mutase: CUP3940_1455.

Name of this pathway: Amino sugar and nucleotide sugar metabolism - Campylobacter upsaliensis
KEGG pathway cux00520
Class: Metabolism > Glycan biosynthesis and metabolism

Modules complete in this genome
- UDP-GlcNAc biosynthesis, prokaryotes, Fru-6P => UDP-GlcNAc (M00909)
- UDP-MurNAc biosynthesis, Fru-6P => UDP-MurNAc (M00995)
- UDP-Galf biosynthesis, UDP-Glc => UDP-Galf (M01004)
